A KEGG organism pathway
Organism: Latilactobacillus curvatus (Prokaryotes > Bacteria > Bacilli > Latilactobacillus)
Derived from the reference map by orthology, which does not show that the pathway is active here.

Interactions and regulation (reference wiring, genes placed by orthology)
  FBA2_02045 [dltD] binds FBA2_02035 [dltB].
  FBA2_02040 [dltC] binds D-Alanine.

Genes
  FBA2_05360: N-acetylmuramoyl-L-alanine amidase [K01448; EC 3.5.1.28]
  FBA2_00075: serine protease [K04771; EC 3.4.21.107]
  FBA2_02030: D-alanine--poly(phosphoribitol) ligase subunit 1 [K03367; EC 6.1.1.13]
  FBA2_02035: D-alanyl-lipoteichoic acid biosynthesis protein DltB [K03739]
  FBA2_02040: D-alanine--poly(phosphoribitol) ligase subunit 2 [K14188; EC 6.1.1.13]
  FBA2_02045: D-alanyl-lipoteichoic acid biosynthesis protein DltD [K03740]
  FBA2_08525: hypothetical protein [K14205; EC 2.3.2.3]

The pathway described above: Cationic antimicrobial peptide (CAMP) resistance - Latilactobacillus curvatus
KEGG pathway lcv01503
Class: Human Diseases > Drug resistance: antimicrobial
